Complex: Predicted complex SEC23A-SEC23B-SEC23IP-SEC24D
Organism: Homo sapiens
Complex Portal accession: CPX-18852

Components:
- SEC24D (Protein transport protein Sec24D, UniProt O94855)
- SEC23A (Protein transport protein Sec23A, UniProt Q15436)
- SEC23B (Protein transport protein Sec23B, UniProt Q15437)
- SEC23IP (SEC23-interacting protein, UniProt Q9Y6Y8)

hu.MAP: huMAP3_00065.1
Evidence: machine learning method evidence used in automatic assertion (ECO:0008004)